Organism: Weissella ceti. Proteins placed by automatic annotation (unreviewed entries).

Sub-pathway: AMP from ADP
Step 1 of 1: adenylate kinase (EC 2.7.4.3). Genes: adk (WS74_1144, A0A075U0E8)
  AMP + ATP = 2 ADP [RHEA:12973]

Sub-pathway: AMP from adenine
Step 1 of 1: adenine phosphoribosyltransferase (EC 2.4.2.7). Genes: apt (WS74_0767, A0A075U0H5)
  AMP + diphosphate = 5-phospho-alpha-D-ribose 1-diphosphate + adenine [RHEA:16609]

Pathway: AMP biosynthesis via salvage pathway (purine metabolism) in Weissella ceti.
